# C5-Branched dibasic acid metabolism - Agrobacterium tumefaciens H13-3
KEGG pathway agr00660
Organism: Agrobacterium tumefaciens H13-3 (Prokaryotes > Bacteria > Alphaproteobacteria > Agrobacterium)
Derived from the reference map by orthology, which does not show that the pathway is active here.
Class: Metabolism > Carbohydrate metabolism

Isoleucine biosynthesis, pyruvate => 2-oxobutanoate (module M00535, partly present):
1. Pyruvate => (R)-2-Methylmalate. Reaction R07399. No gene is listed for this step.
2. (R)-2-Methylmalate <=> 2-Methylmaleate. (R)-2-Methylmalate <=> 2-Methylmaleate + H2O (R03896, EC 4.2.1.35). Catalysed by 3-isopropylmalate/(R)-2-methylmalate dehydratase large subunit: leuC (AGROH133_09059); 3-isopropylmalate/(R)-2-methylmalate dehydratase small subunit: leuD (AGROH133_09241).
3. 2-Methylmaleate <=> D-erythro-3-Methylmalate. 2-Methylmaleate + H2O <=> D-erythro-3-Methylmalate (R03898, EC 4.2.1.35). Catalysed by 3-isopropylmalate/(R)-2-methylmalate dehydratase large subunit: leuC; 3-isopropylmalate/(R)-2-methylmalate dehydratase small subunit: leuD.
4. D-erythro-3-Methylmalate <=> 2-Oxobutanoate. 2-Oxobutanoate + CO2 + NADH + H+ <=> D-erythro-3-Methylmalate + NAD+ (R00994, EC 1.1.1.85). Catalysed by 3-isopropylmalate dehydrogenase: leuB (AGROH133_09242).

Further reactions:
* Pyruvate => Parapyruvate. Parapyruvate <=> 2 Pyruvate (R00008, EC 4.1.3.17). Catalysed by 4-hydroxy-4-methyl-2-oxoglutarate aldolase: AGROH133_10279, AGROH133_12530, AGROH133_14295.
* Pyruvate => (S)-2-Acetolactate. (S)-2-Acetolactate + CO2 <=> 2 Pyruvate (R00226, EC 2.2.1.6). Catalysed by acetolactate synthase I/II/III large subunit: ilvI (AGROH133_07296), ilvG (AGROH133_07491), AGROH133_14698; acetolactate synthase I/III small subunit: ilvH (AGROH133_07295).
* Itaconate <=> Itaconyl-CoA. ATP + Itaconate + CoA <=> ADP + Orthophosphate + Itaconyl-CoA (R02404, EC 6.2.1.5). Catalysed by succinyl-CoA synthetase alpha subunit: sucD (AGROH133_08853); succinyl-CoA synthetase beta subunit: sucC (AGROH133_08854).
